Glycerol degradation via glycerol kinase pathway in Shigella sonnei Ss046

Class: Polyol metabolism. Proteins placed by automatic annotation (unreviewed entries).

Sub-pathway: sn-glycerol 3-phosphate from glycerol
Step 1 of 1: glycerol kinase (EC 2.7.1.30). Genes: glpK (SSON_4095, Q3YV52)
  glycerol + ATP = sn-glycerol 3-phosphate + ADP + H(+) [RHEA:21644]

Sub-pathway: glycerone phosphate from sn-glycerol 3-phosphate (anaerobic route)
Step 1 of 1: glycerol-3-phosphate dehydrogenase (EC 1.1.5.3). Genes: glpA (SSON_2302, Q3YZW5)
  a quinone + sn-glycerol 3-phosphate = dihydroxyacetone phosphate + a quinol [RHEA:18977]
